# Coenzyme metabolism > coenzyme A biosynthesis > pantothenate kinase

Organism: Manihot esculenta
Source: MapMan bin assignment (MapMan store resource 540)

Genes assigned to this bin (4):
LOC110599927 LOC110617335 LOC110628289 LOC110629827

Identifier: 7.4.2
Parent bin: Coenzyme metabolism > coenzyme A biosynthesis
